Protoheme biosynthesis in Ophiocordyceps sinensis

Class: Porphyrin-containing compound metabolism. Proteins placed by automatic annotation (unreviewed entries).

Sub-pathway: protoheme from protoporphyrin-IX
Step 1 of 1: protoporphyrin ferrochelatase (EC 4.98.1.1). Genes: G6O67_000332 (A0A8H4PYS5)
  heme b + 2 H(+) = protoporphyrin IX + Fe(2+) [RHEA:22584]
